# L484_007735 targets

Organism: Morus notabilis
Source: PlantRegMap
Method: promoter scan with the factor's binding motif, no further support

Genes with the motif in their promoter (300):
L484_023889 L484_021069 L484_008774 L484_006632 L484_013804 L484_003296 L484_000910 L484_022412 L484_007445 L484_015840 L484_003755 L484_017365 L484_023586 L484_006665 L484_019519 L484_000078 L484_008530 L484_006705 L484_005870 L484_020301 L484_027882 L484_010097 L484_014464 L484_003509 L484_026094
L484_002729 L484_010580 L484_004175 L484_017928 L484_024150 L484_001790 Putative L484_025546 L484_011231 L484_010589 L484_003834 L484_004409 L484_005105 L484_027662 L484_007487 L484_015748 L484_024946 L484_012800 L484_013792 L484_007968 L484_005830 L484_011916 L484_019149 L484_003184 L484_014307
60S L484_022684 L484_000383 L484_007152 L484_013916 L484_004561 L484_002299 L484_023667 L484_016790 L484_003885 L484_019401 L484_026074 L484_006396 L484_019799 L484_024998 L484_021306 L484_024039 L484_000477 L484_002564 L484_018598 L484_021166 L484_010533 L484_013947 L484_002828 L484_006646
L484_004508 L484_004515 L484_025586 L484_010892 L484_021802 L484_019723 L484_009398 L484_005040 L484_000192 L484_023659 L484_015529 L484_013679 L484_027510 L484_021075 L484_016140 L484_010650 L484_013934 L484_026399 L484_010078 L484_008755 L484_026237 L484_001986 L484_024854 L484_014458 L484_007962
L484_004213 L484_020474 L484_024034 L484_016661 L484_004371 L484_014553 L484_025112 L484_005368 L484_026321 L484_000865 L484_021900 L484_019455 L484_014452 L484_002649 L484_027976 L484_009823 L484_018480 L484_012720 L484_024800 L484_014118 L484_007850 L484_021227 L484_017268 L484_010615 L484_015271
L484_015839 L484_009714 L484_007411 L484_004492 L484_025082 L484_019864 D-3-phosphoglycerate L484_014048 L484_008067 L484_025545 L484_007526 L484_005381 L484_020914 L484_024316 L484_012113 L484_009002 L484_003415 L484_009642 L484_018213 L484_010214 L484_010820 L484_008479 L484_026015 L484_018632 L484_018654
L484_021354 L484_020298 L484_024899 L484_015107 L484_004283 L484_023966 L484_012917 L484_008197 L484_027660 L484_027297 L484_026236 L484_000337 L484_026251 L484_011425 L484_010656 L484_011631 L484_024112 L484_027101 L484_021961 L484_026575 L484_021205 L484_012005 L484_004702 L484_010903 L484_000736
L484_002675 L484_001774 L484_019544 L484_017313 L484_025751 L484_025733 L484_015136 L484_025596 L484_000144 L484_017042 L484_012817 L484_012329 L484_021727 L484_026400 L484_002676 L484_022938 L484_003375 L484_005126 L484_011637 L484_003003 L484_009300 L484_027125 L484_025389 L484_006786 L484_023625
L484_000618 L484_001773 L484_007474 L484_008641 L484_015545 L484_010300 L484_011251 L484_013778 L484_023662 L484_023658 TMV L484_020009 L484_012993 L484_007851 L484_023456 L484_000537 L484_003268 L484_024587 L484_003520 L484_021409 L484_007591 L484_022492 L484_000665 L484_023666 L484_016293
L484_007011 L484_007675 L484_018547 L484_016067 L484_019184 L484_022921 L484_012296 L484_026717 L484_022577 L484_027667 L484_012402 L484_010299 L484_017605 L484_025885 L484_018214 L484_005677 L484_002382 L484_010739 L484_015827 L484_015272 L484_008196 L484_010215 L484_008790 L484_003103 L484_003013
L484_018572 L484_003111 L484_000977 L484_025813 L484_016620 L484_010315 L484_022270 L484_021074 L484_008931 L484_009847 L484_021798 L484_009550 L484_013167 L484_008198 L484_021396 L484_009767 L484_010017 L484_021428 L484_003727 L484_025585 L484_026705 L484_014443 L484_008961 L484_003338 L484_000088
L484_006993 L484_015141 L484_006476 L484_011540 L484_022328 L484_019314 L484_014517 L484_009600 L484_004115 L484_008503 L484_002178 L484_006849 L484_021356 L484_010563 L484_025312 L484_022523 L484_015057 L484_005642 L484_020985 L484_027065 L484_024313 L484_002544 L484_023438 L484_025694 L484_013151
